LPS core biosynthesis in Vibrio qinghaiensis

Class: Bacterial outer membrane biogenesis. Proteins placed by automatic annotation (unreviewed entries).

Member: D-glycero-beta-D-manno-heptose-7-phosphate kinase (EC 2.7.1.167); D-glycero-beta-D-manno-heptose 1-phosphate adenylyltransferase (EC 2.7.7.70). Genes: hldE (CCZ37_10675, A0A223N033)
  D-glycero-beta-D-manno-heptose 7-phosphate + ATP = D-glycero-beta-D-manno-heptose 1,7-bisphosphate + ADP + H(+) [RHEA:27473]
  D-glycero-beta-D-manno-heptose 1-phosphate + ATP + H(+) = ADP-D-glycero-beta-D-manno-heptose + diphosphate [RHEA:27465]
Member: lipid IVA 3-deoxy-D-manno-octulosonic acid transferase (EC 2.4.99.12). Genes: CCZ37_12500 (A0A223N0I5)
  lipid IVA (E. coli) + CMP-3-deoxy-beta-D-manno-octulosonate = alpha-Kdo-(2->6)-lipid IVA (E. coli) + CMP + H(+) [RHEA:28066]
Member: 3-deoxy-D-manno-octulosonic acid kinase (EC 2.7.1.166). Genes: kdkA (CCZ37_12560, A0A223N0T0)
  an alpha-Kdo-(2->6)-lipid IVA + ATP = a 4-O-phospho-alpha-Kdo-(2->6)-lipid IVA + ADP + H(+) [RHEA:74271]
